A0A8I5ZX99
Organism: Rattus norvegicus (translated from human by orthology)
Evidence: text mining, prediction, high-throughput screens or automatic expansion of pathway diagrams; not curated as such by hand
Identifier: A0A8I5ZX99

Text-mined or predicted regulation:
1. A0A8I5Y5L2 acts on A0A8I5ZX99 [REACH; PMID 19165420]
2. A6K3Z7 acts on A0A8I5ZX99 [REACH; PMID 23230143]
3. Bdnf (Neurotrophic factor BDNF precursor form) acts on A0A8I5ZX99 [BEL-Large-Corpus; PMID 9427524]
4. Camk1 (Calcium/calmodulin-dependent protein kinase type 1) acts on A0A8I5ZX99 [Sparser; PMID 18817731]
5. Egf acts on A0A8I5ZX99 [BEL-Large-Corpus; PMID 17081983]
6. Gsk3b acts on A0A8I5ZX99 [NetworKIN; PMID 17570479]
7. Hgf (Hepatocyte growth factor) acts on A0A8I5ZX99 [REACH; PMID 19162178]
8. Pak4 acts on A0A8I5ZX99 [Sparser; PMID 20805321]
9. Pik3ca (Phosphatidylinositol 4,5-bisphosphate 3-kinase catalytic subunit alpha isoform) acts on A0A8I5ZX99 [Sparser; PMID 24667172]
10. Tnf (Tumor necrosis factor) acts on A0A8I5ZX99 [REACH; PMID 33526768]
11. Wasf2 acts on A0A8I5ZX99 [REACH; PMID 19925864]
12. Tp53 (Cellular tumor antigen p53) represses transcription of A0A8I5ZX99 [ExTRI, GEREDB, RegNetwork, TRED, DoRothEA confidence D; PMID 10514438, 11072234, 16909102, 19786090, 23584479, 23610071, 7823921, 9649502]
13. A0A8I5ZRK0 induces transcription of A0A8I5ZX99 [ExTRI; PMID 16299528]
14. A6IUK8 represses transcription of A0A8I5ZX99 [GEREDB; PMID 12748190]
15. Cebpb (CCAAT/enhancer-binding protein beta) induces transcription of A0A8I5ZX99 [ExTRI; PMID 21584730]
16. Rara induces transcription of A0A8I5ZX99 [ExTRI; PMID 17001604]
17. Sp3 induces transcription of A0A8I5ZX99 [ExTRI; PMID 14998783]
18. Spdef induces transcription of A0A8I5ZX99 [ExTRI; PMID 22378487]
19. Tal1 induces transcription of A0A8I5ZX99 [ExTRI; PMID 23000483]
20. Tcf3 induces transcription of A0A8I5ZX99 [ExTRI; PMID 8409938]
21. Transcription factors without a cited paper, each regulates transcription of A0A8I5ZX99: A0A8I5ZJF5, Mynn, Nfyb, Snapc4, Znf740 [ReMap, DoRothEA confidence D]; A0A8I5ZMQ8, Ets1, Fos, Foxa1, Foxp1, Hnf4a, Mitf, Prdm14, Spi1, Tfap2c, Zfp263 [PAZAR, DoRothEA confidence D]; A0A8I5ZW83 [HOCOMOCO, ReMap, DoRothEA confidence C]; Atf3, Max, Usf2, Zbtb7a [ENCODE-proximal]; Nfic [RegNetwork, TRED, DoRothEA confidence D]